Organism: Mus musculus (translated from human by orthology)
Evidence: text mining, prediction, high-throughput screens or automatic expansion of pathway diagrams; not curated as such by hand

Text-mined or predicted regulation:
1. Transcription factors without a cited paper, each regulates transcription of [this gene product]: Suz12 [ENCODE-proximal]

Target: Duoxa2
Identifier: Q9D311
Protein name: Dual oxidase maturation factor 2